One subsystem of Bipolaris_sorokiniana_COBRApy_compatible (JorgeAEP/JorgeEspejel_MasterThesis), a genome-scale metabolic model of Bipolaris sorokiniana: 7 reactions and 17 genes.

- Isopentenyl diphosphate + Dimethylallyl diphosphate <=> Diphosphate + Geranyl diphosphate in the system. dimethylallyl-diphosphate:isopentenyl-diphosphate dimethylallyltranstransferase (EC 2.5.1.1), encoded by COCSADRAFT_33992 or COCSADRAFT_190132 or COCSADRAFT_169302. Included by getKEGGModelForOrganism (using HMMs)
- Isopentenyl diphosphate + Geranyl diphosphate <=> Diphosphate + trans,trans-Farnesyl diphosphate in the system. geranyl-diphosphate:isopentenyl-diphosphate geranyltrans-transferase (EC 2.5.1.10), encoded by COCSADRAFT_33992 or COCSADRAFT_190132. Included by getKEGGModelForOrganism (using HMMs)
- Isopentenyl diphosphate + trans,trans-Farnesyl diphosphate <=> Diphosphate + Geranylgeranyl diphosphate in the system. trans,trans-farnesyl-diphosphate:isopentenyl-diphosphate farnesyltranstransferase (EC 2.5.1.29), encoded by COCSADRAFT_190132. Included by getKEGGModelForOrganism (using HMMs)
- 3 ATP + L-Alanine + L-Tryptophan + Anthranilate <=> H2O + 3 Diphosphate + 3 AMP + Fumiquinazoline F in the system. R12417 (EC 6.3.2.-), encoded by COCSADRAFT_358216 or COCSADRAFT_354229 or COCSADRAFT_121744 or COCSADRAFT_185890 or COCSADRAFT_54465 or XP_007706085.1 or COCSADRAFT_129982 or XP_007699011.1 or COCSADRAFT_351207 or XP_007695959.1 or COCSADRAFT_358670 or COCSADRAFT_25865. Included by getKEGGModelForOrganism (using HMMs)
- 2 Oxygen + 3 [Reduced NADPH---hemoprotein reductase] + Fumiquinazoline F <=> 2 H2O + 3 [Oxidized NADPH---hemoprotein reductase] + Fumiquinazoline F-indoline-2',3'-diol in the system. R12418 (EC 1.14.14.-), encoded by COCSADRAFT_194366. Included by getKEGGModelForOrganism (using HMMs)
- ATP + L-Alanine + Fumiquinazoline F-indoline-2',3'-diol <=> H2O + Diphosphate + AMP + Fumiquinazoline A in the system. R12419 (EC 6.3.2.-), encoded by COCSADRAFT_358216 or COCSADRAFT_354229 or COCSADRAFT_121744 or COCSADRAFT_185890 or COCSADRAFT_54465 or XP_007706085.1 or COCSADRAFT_129982 or XP_007699011.1 or COCSADRAFT_351207 or XP_007695959.1. Included by getKEGGModelForOrganism (using HMMs)
- Oxygen + Fumiquinazoline A <=> Hydrogen peroxide + Fumiquinazoline C in the system. R12420 (EC 1.5.3.-), encoded by COCSADRAFT_87707. Included by getKEGGModelForOrganism (using HMMs)

Genes: COCSADRAFT_33992, COCSADRAFT_190132, COCSADRAFT_169302, COCSADRAFT_358216, COCSADRAFT_354229, COCSADRAFT_121744, COCSADRAFT_185890, COCSADRAFT_54465, XP_007706085.1, COCSADRAFT_129982, XP_007699011.1, COCSADRAFT_351207, XP_007695959.1, COCSADRAFT_358670, COCSADRAFT_25865, COCSADRAFT_194366, COCSADRAFT_87707

Subsystem: Biosynthesis of various other secondary metabolites